# Or4m1
Organism: Mus musculus (translated from human by orthology)
Evidence: text mining, prediction, high-throughput screens or automatic expansion of pathway diagrams; not curated as such by hand
Identifier: Q8VFT4
Protein name: Olfactory receptor 4M1

Text-mined or predicted regulation:
1. Transcription factors without a cited paper, each regulates transcription of Or4m1: Ctcf [PAZAR, DoRothEA confidence D]